AMP biosynthesis via de novo pathway in Oceanobacillus halophilus

Class: Purine metabolism. Proteins placed by automatic annotation (unreviewed entries).

Sub-pathway: AMP from IMP
Step 1 of 2: adenylosuccinate synthase (EC 6.3.4.4). Genes: purA (D8M06_11145, A0A495A0Z6)
  IMP + L-aspartate + GTP = N(6)-(1,2-dicarboxyethyl)-AMP + GDP + phosphate + 2 H(+) [RHEA:15753]
Step 2 of 2: adenylosuccinate lyase (EC 4.3.2.2). Genes: purB (D8M06_06710, A0A495A4N0)
  N(6)-(1,2-dicarboxyethyl)-AMP = fumarate + AMP [RHEA:16853]
  (2S)-2-[5-amino-1-(5-phospho-beta-D-ribosyl)imidazole-4-carboxamido]succinate = 5-amino-1-(5-phospho-beta-D-ribosyl)imidazole-4-carboxamide + fumarate [RHEA:23920]
